# Redox homeostasis > glutathione-based redox regulation > glutathione biosynthesis

Organism: Cenchrus purpureus
Source: MapMan bin assignment (PLAZA 5.0)

Redox homeostasis > glutathione-based redox regulation > glutathione biosynthesis > gamma-glutamyl:cysteine ligase (4):
GWHGAORA004445, GWHGAORA033052, GWHGAORA039533, GWHGAORA041918

Redox homeostasis > glutathione-based redox regulation > glutathione biosynthesis > glutathione synthetase (GS) (2):
GWHGAORA002489, GWHGAORA000901

Identifier: 10.3.1
Parent bin: Redox homeostasis > glutathione-based redox regulation
Child terms with annotated genes: Redox homeostasis > glutathione-based redox regulation > glutathione biosynthesis > gamma-glutamyl:cysteine ligase (4); Redox homeostasis > glutathione-based redox regulation > glutathione biosynthesis > glutathione synthetase (GS) (2)
